# ADGRL3
Organism: Homo sapiens
Evidence: text mining, prediction, high-throughput screens or automatic expansion of pathway diagrams; not curated as such by hand
Identifier: Q9HAR2
Protein name: Adhesion G protein-coupled receptor L3

Text-mined or predicted regulation:
1. Transcription factors without a cited paper, each regulates transcription of ADGRL3: BMAL1, ELF3, HNF1B, NANOG, NME2, ONECUT1, OTX2, PAX6, POU4F2, POU5F1, TEAD1, XBP1 [ReMap, DoRothEA confidence D]; CDX2 [HOCOMOCO, JASPAR, ReMap, DoRothEA confidence C]; CEBPA, CTCF, EGR1, ESR1, FOXA1, FOXP1, GATA2, HNF4A, MITF, PRDM14, SPI1, STAT1, TAL1, TFAP2C, TP53 [PAZAR, DoRothEA confidence D]; LHX2 [ARACNe-GTEx, ReMap, DoRothEA confidence C]; SOX2 [PAZAR, ReMap, DoRothEA confidence B]